# Nitrogen metabolism - Bergeyella cardium
KEGG pathway bcad00910
Organism: Bergeyella cardium (Prokaryotes > Bacteria > Bacteroidota > Bergeyella)
The steps and any description are KEGG's general ones. This genome's genes are matched to them by orthology.
Class: Metabolism > Energy metabolism

The biological process of the nitrogen cycle is a complex interplay among different microorganisms catalyzing different reactions, where nitrogen is found in various oxidation states ranging from +5 in nitrate to -3 in ammonia. The core nitrogen cycle involves four reduction pathways and two oxidation pathways. Nitrogen fixation is the process of reducing atmospheric molecular nitrogen to ammonia, a biologically useful reduced form incorporated into amino acids and other vital compounds. The ability of fixing atmospheric nitrogen by the nitrogenase enzyme complex is present in restricted prokaryotes (diazotrophs). The other reduction pathways are assimilatory nitrate reduction and dissimilatory nitrate reduction both for conversion to ammonia, and denitrification. Denitrification is a respiration in which nitrate or nitrite is reduced as a terminal electron acceptor under low oxygen or anoxic conditions, producing gaseous nitrogen compounds (N2, NO and N2O) to the atmosphere. The two oxidation pathways are nitrification and anaerobic ammonium oxidation (anammox). Nitrification is the oxidation of ammonia (NH3) with oxygen into nitrite followed by the oxidation of nitrite into nitrate. The first step is performed by ammonia-oxidizing microorganisms (e.g., Nitrosomonas and Nitrosococcus) and the second step by nitrite-oxidizing microorganisms (e.g., Nitrobacter). Anammox is a biochemical process of oxidizing ammonium (NH4+) into dinitrogen gas (N2) using nitrite as an electron acceptor. It occurs in the anammoxosome, a membrane bound compartment inside the cytoplasm, of anammox bacteria (e.g., Planctomycetes).

Denitrification, nitrate => nitrogen (module M00529, partly present):
1. Nitrate <=> Nitrite. Reaction R00798. No gene is listed for this step.
2. Nitrite => Nitric oxide. Nitric oxide + H2O + Ferricytochrome c <=> Nitrite + Ferrocytochrome c + H+ (R00783, EC 1.7.2.1). Catalysed by nitrite reductase (NO-forming): nirK (DBX24_00740). Alternatively: Nitric oxide + H2O + Oxidized azurin <=> Nitrite + Reduced azurin + H+ (R00785, EC 1.7.2.1). Catalysed by nitrite reductase (NO-forming): nirK.
3. Nitric oxide => Nitrous oxide. 2 Nitric oxide + 2 Ferrocytochrome c + 2 H+ <=> Nitrous oxide + 2 Ferricytochrome c + H2O (R00294, EC 1.7.2.5). Catalysed by nitric oxide reductase subunit B: DBX24_01845.
4. Nitrous oxide => Nitrogen. Nitrogen + 2 Ferricytochrome c + H2O <=> Nitrous oxide + 2 Ferrocytochrome c + 2 H+ (R02804, EC 1.7.2.4). Catalysed by nitrous-oxide reductase: nosZ (DBX24_05465).

Further reactions:
  Ammonia => L-Glutamine. ATP + L-Glutamate + Ammonia <=> ADP + Orthophosphate + L-Glutamine (R00253, EC 6.3.1.2). Catalysed by glutamine synthetase: DBX24_04820.
  CO2 => HCO3-. HCO3- + H+ <=> CO2 + H2O (R10092, EC 4.2.1.1). Catalysed by carbonic anhydrase: DBX24_01385.

Compounds on the reference map, across all species:
Oxygen; CO2; Ammonia; L-Glutamate; Formate; L-Glutamine; Nitrite; Carbamoyl phosphate; Hydroxylamine; Nitrate; HCO3-; Formamide; Nitric oxide; Nitrogen; Nitrile; Nitrous oxide; Cyanate; Carbamate; Hydrazine; Nitroalkane

Related pathways:
  Arginine biosynthesis; Alanine, aspartate and glutamate metabolism; Cyanoamino acid metabolism; Glyoxylate and dicarboxylate metabolism; Methane metabolism; Other carbon fixation pathways
